A KEGG organism pathway
Organism: Falsirhodobacter algicola (Prokaryotes > Bacteria > Alphaproteobacteria > Falsirhodobacter)
Derived from the reference map by orthology, which does not show that the pathway is active here.
Only part of this genome's gene assignments is listed here.

Reactions
Methylphosphonate => alpha-D-Ribose 1-methylphosphonate 5-triphosphate. ATP + Methylphosphonate <=> alpha-D-Ribose 1-methylphosphonate 5-triphosphate + Adenine (R10185, EC 2.7.8.37). Catalysed by alpha-D-ribose 1-methylphosphonate 5-triphosphate synthase subunit PhnL: phnL (GR316_11455); alpha-D-ribose 1-methylphosphonate 5-triphosphate synthase subunit PhnI: GR316_11470; alpha-D-ribose 1-methylphosphonate 5-triphosphate synthase subunit PhnH: phnH (GR316_11475); alpha-D-ribose 1-methylphosphonate 5-triphosphate synthase subunit PhnG: phnG (GR316_11480).
alpha-D-Ribose 1-methylphosphonate 5-triphosphate => alpha-D-Ribose 1-methylphosphonate 5-phosphate. alpha-D-Ribose 1-methylphosphonate 5-triphosphate + H2O <=> alpha-D-Ribose 1-methylphosphonate 5-phosphate + Diphosphate (R10186, EC 3.6.1.63). Catalysed by alpha-D-ribose 1-methylphosphonate 5-triphosphate diphosphatase: GR316_11440.
alpha-D-Ribose 1-methylphosphonate 5-phosphate => Methane + alpha-D-Ribose 1,2-cyclic phosphate 5-phosphate. alpha-D-Ribose 1-methylphosphonate 5-phosphate + S-Adenosyl-L-methionine + Reduced acceptor <=> alpha-D-Ribose 1,2-cyclic phosphate 5-phosphate + Methane + L-Methionine + 5'-Deoxyadenosine + Acceptor (R10204, EC 4.7.1.1). Catalysed by alpha-D-ribose 1-methylphosphonate 5-phosphate C-P lyase: GR316_11465.
alpha-D-Ribose 1,2-cyclic phosphate 5-phosphate => D-Ribose 1,5-bisphosphate. alpha-D-Ribose 1,2-cyclic phosphate 5-phosphate + H2O <=> D-Ribose 1,5-bisphosphate (R10205, EC 3.1.4.55). Catalysed by phosphoribosyl 1,2-cyclic phosphate phosphodiesterase: GR316_00795.

This pathway is Phosphonate and phosphinate metabolism - Falsirhodobacter algicola.
KEGG pathway fap00440
Class: Metabolism > Metabolism of other amino acids

Natural products containing carbon-phosphorous bonds, so-called C-P compounds, are derivatives of phosphonate and phosphinate with substitution of alkyl group for hydrogen of phosphorus-hydrogen bonds. C-P compounds have been found in many organisms, but only protists and bacteria, mostly Actinobacteria, have biosynthetic capacity. A common reaction in the biosynthetic pathway is C-P bond forming reaction from phosphoenolpyruvate (PEP) to phosphonopyruvate (PnPy) catalyzed by PEP phosphomutase. 2-Aminoethylphosphonate (AEP) is the most abundant C-P compound in the natural world. AEP derivatives include phosphonoprotein, phosphonoglycan, and phosphonolipid. Other known C-P compounds are bioactive substances used in medicine (antibiotics) and agriculture (herbicide) such as fosfomycin, FR-33289, rhizocticin, and bialaphos.
